Glycerophospholipid metabolism in Ethanoligenens harbinense YUAN-3

Class: Membrane lipid metabolism. Proteins placed by automatic annotation (unreviewed entries).

Member: glycerol-3-phosphate dehydrogenase [NAD(P)(+)] (EC 1.1.1.94); glycerol-3-phosphate dehydrogenase (NAD(+)) (EC 1.1.1.8). Genes: gpsA (Ethha_1156, E6U501)
  sn-glycerol 3-phosphate + NAD(+) = dihydroxyacetone phosphate + NADH + H(+) [RHEA:11092]
  sn-glycerol 3-phosphate + NADP(+) = dihydroxyacetone phosphate + NADPH + H(+) [RHEA:11096]
